Aromatic Compounds Degradation, B Ketoadipate pathway in Siansivirga zeaxanthinifaciens CC SAMT 1
Subsystem of EMBL GEMs Siansivirga zeaxanthinifaciens CC SAMT 1, a genome-scale metabolic model of Siansivirga zeaxanthinifaciens CC SAMT 1. It holds 5 reactions and 1 gene.
The model file names no subsystems; reactions are grouped by the subsystem or pathway that their identifiers have in BiGG, VMH, KEGG or MetaCyc, so a group may be only a fragment of its pathway.

1. Dehydroshikimate dehydratase, EC 4.2.1.118
   3-Dehydroshikimate -> H2O + 3,4-Dihydroxybenzoate  (cytosol)

2. Protocatechuate 3 4 dioxygenase, EC 1.13.11.3
   O2 + 3,4-Dihydroxybenzoate -> 2 H+ + Cis,cis-Butadiene-1,2,4-tricarboxylate  (cytosol)

3. MUCCY kt, EC 5.5.1.2
   H+ + Cis,cis-Butadiene-1,2,4-tricarboxylate -> 4-Carboxymuconolactone  (cytosol)

4. 4CMLCL kt, EC 4.1.1.44
   H+ + 4-Carboxymuconolactone -> CO2 + 5-Oxo-4,5-dihydrofuran-2-acetate  (cytosol)

5. 3-oxoadipate enol-lactone hydrolase, EC 3.1.1.24
   H2O + 5-Oxo-4,5-dihydrofuran-2-acetate -> H+ + 3-Oxoadipate  (cytosol)
   Genes: WP_044637376.1